One subsystem of EMBL GEMs Acidithrix ferrooxidans Py F3, a genome-scale metabolic model of Acidithrix ferrooxidans Py F3: 20 reactions and 4 genes.
The model file names no subsystems; reactions are grouped by the subsystem or pathway that their identifiers have in BiGG, VMH, KEGG or MetaCyc, so a group may be only a fragment of its pathway.

reaction | equation | compartment | EC | gene rule | PMID
Chloride transport out via proton antiport (2:1) (periplasm) | H+ [cytosol] + 2 Chloride [periplasm] → 2 Chloride [cytosol] + H+ [periplasm] | several | - | - | -
Cobalt (Co+2) transport out via proton antiport (periplasm) | Co2+ [cytosol] + H+ [periplasm] → H+ [cytosol] + Co2+ [periplasm] | several | - | WP_082058800.1 | -
FMNH2-dependent monooxygenase (methanesulfonate) | Reduced FMN + Methanesulfonate + O2 → Formaldehyde + FMN + H+ + H2O + Sulfite | cytosol | 1.14.14.5 | - | -
Iron (II) transport via ABC system (periplasm) | ATP [cytosol] + H2O [cytosol] + Fe2+ [periplasm] → ADP [cytosol] + Fe2+ [cytosol] + H+ [cytosol] + Phosphate [cytosol] | several | - | WP_052607133.1 | -
Fe-enterobactin transport via ABC system (periplasm) | ATP [cytosol] + H2O [cytosol] + Fe-enterobactin [periplasm] → ADP [cytosol] + Fe-enterobactin [cytosol] + H+ [cytosol] + Phosphate [cytosol] | several | 3.6.3.34 | - | -
Fe-enterobactin reduction (Fe(III)-unloading) | Flavin adenine dinucleotide reduced + 2 Fe-enterobactin → 2 Enterochelin + Flavin adenine dinucleotide oxidized + 2 Fe2+ + 2 H+ | cytosol | - | - | -
Glycosyl transferase | Enterochelin + UDPglucose → H+ + UDP + Enterobactin monoglycosylated | cytosol | - | - | -
Glycosyl transferase | UDPglucose + Enterobactin monoglycosylated → H+ + UDP + Salmochelin-S4 | cytosol | - | - | -
Enterochelin transport (secretion periplasm) | Enterochelin [periplasm] + H+ [periplasm] → H+ [cytosol] + Enterochelin [extracellular space] | several | - | - | -
Potassium transport in via proton symport (periplasm) | H+ [periplasm] + Potassium [periplasm] → H+ [cytosol] + Potassium [cytosol] | several | - | WP_052604026.1 | -
Manganese (Mn+2) transport out via proton antiport (periplasm) | Mn2+ [cytosol] + H+ [periplasm] → H+ [cytosol] + Mn2+ [periplasm] | several | - | WP_082058800.1 | -
Molybdate transport via ABC system (periplasm) | ATP [cytosol] + H2O [cytosol] + Molybdate [periplasm] → ADP [cytosol] + H+ [cytosol] + Molybdate [cytosol] + Phosphate [cytosol] | several | 3.6.3.29 | - | -
Ammonia reversible transport (periplasm) | Ammonium [periplasm] ⇌ Ammonium [cytosol] | several | - | none (spontaneous) | -
Nickle (Ni+2) transport out via proton antiport (periplasm) | Nickel [cytosol] + H+ [periplasm] → H+ [cytosol] + Nickel [periplasm] | several | - | WP_082058800.1 | -
Nitrite transport in via proton symport, reversible (periplasm) | H+ [periplasm] + Nitrite [periplasm] ⇌ H+ [cytosol] + Nitrite [cytosol] | several | - | WP_052604402.1 | -
Salmochelin S4 transport secretion periplasm | H+ [periplasm] + Salmochelin-S4 [periplasm] → H+ [cytosol] + Salmochelin-S4 [extracellular space] | several | - | - | -
Sulfate transport in via proton symport (periplasm to cytoplasm) | H+ [periplasm] + Sulfate [periplasm] → H+ [cytosol] + Sulfate [cytosol] | several | - | - | -
Zinc (Zn+2) transport out via proton antiport (periplasm) | Zinc [cytosol] + H+ [periplasm] → H+ [cytosol] + Zinc [periplasm] | several | - | WP_082058800.1 | -
Cadmium (Cd+2) transport out via proton antiport (periplasm) | Cadmium [cytosol] + H+ [periplasm] → H+ [cytosol] + Cadmium [periplasm] | several | - | WP_082058800.1 | -
Cadmium (+2) transport in via permease (no H+) | Cadmium [periplasm] → Cadmium [cytosol] | several | - | - | -

Subsystem: Inorganic Ion Transport and Metabolism